Organism: Branchiostoma belcheri. Proteins placed by automatic annotation (unreviewed entries).

Other members. Genes: LOC109475615 (A0A6P4ZLG4)

Pathway: protein lipoylation via exogenous pathway (protein modification) in Branchiostoma belcheri.
